# Carbohydrate metabolism > starch metabolism > biosynthesis > starch synthase activities > starch synthase (SSII)

Organism: Chenopodium quinoa
Source: MapMan bin assignment (PLAZA 5.0)

Genes assigned to this bin (2):
- AUR62034405
- LOC110730395 (granule-bound starch synthase 2, chloroplastic/amyloplastic-like)

Identifier: 3.2.2.4.2
Parent bin: Carbohydrate metabolism > starch metabolism > biosynthesis > starch synthase activities
